DUMP biosynthesis in Saccharomonospora azurea NA-128

Class: Pyrimidine metabolism. Proteins placed by automatic annotation (unreviewed entries).

Sub-pathway: dUMP from dCTP
Step 1 of 1: dCTP deaminase (dUMP-forming) (EC 3.5.4.30). Genes: dcd (SacazDRAFT_02658, H8G9L9)
  dCTP + 2 H2O = dUMP + NH4(+) + diphosphate [RHEA:19205]

Sub-pathway: dUMP from dCTP (dUTP route)
Step 2 of 2: dUTP diphosphatase (EC 3.6.1.23). Genes: dut (SacazDRAFT_01131, H8G3K9)
  dUTP + H2O = dUMP + diphosphate + H(+) [RHEA:10248]
